Organism: Candidatus Tokpelaia hoelldoblerii, genome GCA_002005325.1 (Alphaproteobacteria); 6 of 8 orthologous groups of one pathway present.

- PlsC, 1-acyl-sn-glycerol-3-phosphate acyltransferase (COG0204; EC 2.3.1.51): BHV28_14310 (AQS42114.1, 1127 aa), BHV28_17430 (AQS42412.1, 267 aa)
  a 1-acyl-sn-glycero-3-phosphate + an acyl-CoA = a 1,2-diacyl-sn-glycero-3-phosphate + CoA
- CdsA, CDP-diglyceride synthetase (COG0575; EC 2.7.7.41): BHV28_07530 (AQS41453.1, 285 aa)
  a 1,2-diacyl-sn-glycero-3-phosphate + CTP + H(+) = a CDP-1,2-diacyl-sn-glycerol + diphosphate
- Cls, Phosphatidylserine/phosphatidylglycerophosphate/cardiolipin synthase (COG1502; EC 2.7.8.8): BHV28_00120 (AQS40739.1, 487 aa)
  a CDP-1,2-diacyl-sn-glycerol + L-serine = a 1,2-diacyl-sn-glycero-3-phospho-L-serine + CMP + H(+)
- Psd, Phosphatidylserine decarboxylase (COG0688; EC 4.1.1.65): BHV28_12350 (AQS41920.1, 232 aa)
  a 1,2-diacyl-sn-glycero-3-phospho-L-serine + H(+) = a 1,2-diacyl-sn-glycero-3-phosphoethanolamine + CO2
- PgsA, Phosphatidylglycerophosphate synthase (COG0558; EC 2.7.8.5): BHV28_08870 (AQS41586.1, 198 aa)
  a CDP-1,2-diacyl-sn-glycerol + sn-glycerol 3-phosphate = a 1,2-diacyl-sn-glycero-3-phospho-(1'-sn-glycero-3'-phosphate) + CMP + H(+)
- PgpB, Membrane-associated phospholipid phosphatase (COG0671; EC 3.1.3.27): BHV28_09240 (AQS41620.1, 271 aa)
  a 1,2-diacyl-sn-glycero-3-phospho-(1'-sn-glycero-3'-phosphate) + H2O = a 1,2-diacyl-sn-glycero-3-phospho-(1'-sn-glycerol) + phosphate
Not found in this genome: PlsB (COG2937), PgpA (COG1267)

Pathway or system: Phospholipid biosynthesis.
